# RNA biosynthesis > RNA polymerase II-dependent transcription > pre-initiation complex > TFIIf basal transcription factor complex

Organism: Ostreococcus lucimarinus
Source: MapMan bin assignment (Mercator4 X4, Ensembl Plants 39)

RNA biosynthesis > RNA polymerase II-dependent transcription > pre-initiation complex > TFIIf basal transcription factor complex > beta subunit (1):
- OSTLU_6696 (hypothetical protein)

Identifier: 15.3.2.5
Parent bin: RNA biosynthesis > RNA polymerase II-dependent transcription > pre-initiation complex
Child terms with annotated genes: RNA biosynthesis > RNA polymerase II-dependent transcription > pre-initiation complex > TFIIf basal transcription factor complex > beta subunit (1)
